Nitrate reduction (assimilation) in Cricetibacter osteomyelitidis

Class: Nitrogen metabolism. Proteins placed by automatic annotation (unreviewed entries).

Member: nitrite reductase (cytochrome; ammonia-forming) (EC 1.7.2.2). Genes: nrfA (EDC44_10836, A0A4R2T0W0)
  6 Fe(III)-[cytochrome c] + NH4(+) + 2 H2O = 6 Fe(II)-[cytochrome c] + nitrite + 8 H(+) [RHEA:13089]
